A KEGG organism pathway
Organism: Mycobacteroides chelonae (Prokaryotes > Bacteria > Actinomycetota > Mycobacteroides)
The steps and any description are KEGG's general ones. This genome's genes are matched to them by orthology.
Only part of this genome's gene assignments is listed here.

## Reaction sequence 1 (genes listed for only part of it)
1. GTP => 2,5-Diamino-6-(5-phospho-D-ribosylamino)pyrimidin-4(3H)-one. GTP + 4 H2O <=> Formate + 2,5-Diamino-6-(5-phospho-D-ribosylamino)pyrimidin-4(3H)-one + 2 Orthophosphate (R00425, EC 3.5.4.25). Catalysed by 3,4-dihydroxy 2-butanone 4-phosphate synthase / GTP cyclohydrolase II: BB28_13945.
2. 2,5-Diamino-6-(5-phospho-D-ribosylamino)pyrimidin-4(3H)-one => 5-Amino-6-(5'-phosphoribosylamino)uracil. 2,5-Diamino-6-(5-phospho-D-ribosylamino)pyrimidin-4(3H)-one + H2O <=> 5-Amino-6-(5'-phosphoribosylamino)uracil + Ammonia (R03459, EC 3.5.4.26). Catalysed by diaminohydroxyphosphoribosylaminopyrimidine deaminase / 5-amino-6-(5-phosphoribosylamino)uracil reductase: BB28_14010.
3. 5-Amino-6-(5'-phosphoribosylamino)uracil => 5-Amino-6-(5'-phospho-D-ribitylamino)uracil. 5-Amino-6-(5'-phospho-D-ribitylamino)uracil + NADP+ <=> 5-Amino-6-(5'-phosphoribosylamino)uracil + NADPH + H+ (R03458, EC 1.1.1.193). Catalysed by diaminohydroxyphosphoribosylaminopyrimidine deaminase / 5-amino-6-(5-phosphoribosylamino)uracil reductase: BB28_14010.
4. 5-Amino-6-(5'-phospho-D-ribitylamino)uracil => 5-Amino-6-(1-D-ribitylamino)uracil. Reaction R07280.
5. New starting compound: D-Ribulose 5-phosphate => L-3,4-Dihydroxybutan-2-one 4-phosphate. D-Ribulose 5-phosphate <=> L-3,4-Dihydroxybutan-2-one 4-phosphate + Formate (R07281, EC 4.1.99.12). Catalysed by 3,4-dihydroxy 2-butanone 4-phosphate synthase / GTP cyclohydrolase II: BB28_13945.
6. 5-Amino-6-(1-D-ribitylamino)uracil + L-3,4-Dihydroxybutan-2-one 4-phosphate => 6,7-Dimethyl-8-(D-ribityl)lumazine. 5-Amino-6-(1-D-ribitylamino)uracil + L-3,4-Dihydroxybutan-2-one 4-phosphate <=> 6,7-Dimethyl-8-(D-ribityl)lumazine + 2 H2O + Orthophosphate (R04457, EC 2.5.1.78). Catalysed by 6,7-dimethyl-8-ribityllumazine synthase: BB28_13940.
7. 6,7-Dimethyl-8-(D-ribityl)lumazine => Riboflavin. 2 6,7-Dimethyl-8-(D-ribityl)lumazine <=> Riboflavin + 5-Amino-6-(1-D-ribitylamino)uracil (R00066, EC 2.5.1.9). Catalysed by riboflavin synthase: BB28_13950.
8. Riboflavin => FMN. ATP + Riboflavin <=> ADP + FMN (R00549, EC 2.7.1.26). Catalysed by riboflavin kinase / FMN adenylyltransferase: BB28_15745.
9. FMN => FAD. ATP + FMN <=> Diphosphate + FAD (R00161, EC 2.7.7.2). Catalysed by riboflavin kinase / FMN adenylyltransferase: BB28_15745.

## Further reactions
* Reduced FMN => Dimethylbenzimidazole. Reduced FMN + Oxygen <=> Dimethylbenzimidazole + D-Erythrose 4-phosphate + H2O (R09083, EC 1.13.11.79). Catalysed by 5,6-dimethylbenzimidazole synthase: BB28_16885.

Name of this pathway: Riboflavin metabolism - Mycobacteroides chelonae
KEGG pathway mche00740
Class: Metabolism > Metabolism of cofactors and vitamins
